Organism: Physcomitrium patens
Source: MapMan bin assignment (MapMan store resource 542)

Genes assigned to this bin (2):
- pp3c12_12240v3.1
- q1xgb0|q1xgb0_phypa

MapMan bin: Cellular respiration > oxidative phosphorylation > NADH dehydrogenase complex > module P (proton translocation) > component ND6/NQO10
Identifier: 2.4.1.3.7
Parent bin: Cellular respiration > oxidative phosphorylation > NADH dehydrogenase complex > module P (proton translocation)
